Lipoprotein biosynthesis (N-acyl transfer) in Moraxella catarrhalis

Class: Protein modification. Proteins placed by automatic annotation (unreviewed entries).

Member: apolipoprotein N-acyltransferase (EC 2.3.1.269). Genes: lnt (AO384_0530, A0A198UNI6)
  N-terminal S-1,2-diacyl-sn-glyceryl-L-cysteinyl-[lipoprotein] + a glycerophospholipid = N-acyl-S-1,2-diacyl-sn-glyceryl-L-cysteinyl-[lipoprotein] + a 2-acyl-sn-glycero-3-phospholipid + H(+) [RHEA:48228]
